MapMan bin: Phytohormone action > auxin > transport > auxin efflux transporter (ABCB19)
Species: Brassica oleracea
Database: MapMan bin assignment (PLAZA 5.0)
Identifier: 11.2.4.3
Parent bin: Phytohormone action > auxin > transport

Genes assigned to this bin (2):
- BolC7t44296H
- BolC9t53335H
